MapMan bin: Amino acid metabolism > biosynthesis > pyruvate family
Species: Carpinus fangiana
Database: MapMan bin assignment (PLAZA 5.0)
Identifier: 4.1.3
Parent bin: Amino acid metabolism > biosynthesis
Child terms with annotated genes: Amino acid metabolism > biosynthesis > pyruvate family > alanine (1); Amino acid metabolism > biosynthesis > pyruvate family > pyruvate-derived amino acids (22)

Amino acid metabolism > biosynthesis > pyruvate family > alanine (1):
Cfa003462

Amino acid metabolism > biosynthesis > pyruvate family > pyruvate-derived amino acids (22):
- Cfa000602
- Cfa001917
- Cfa004747
- Cfa006228
- Cfa006786
- Cfa008493
- Cfa010011
- Cfa014789
- Cfa014790
- Cfa014896
- Cfa015782
- Cfa017910
- Cfa018790
- Cfa019694
- Cfa020039
- Cfa022940
- Cfa023231
- Cfa023448
- Cfa023757
- Cfa024863
- Cfa026079
- Cfa026732
